Metabolism of xenobiotics by cytochrome P450 - Hemiscyllium ocellatum (epaulette shark)
KEGG pathway hoc00980
Organism: Hemiscyllium ocellatum (epaulette shark) (Eukaryotes > Animals > other Vertebrates > Cartilaginous fishes)
The steps and any description are KEGG's general ones. This genome's genes are matched to them by orthology.
Class: Metabolism > Xenobiotics biodegradation and metabolism

## Reactions
(1R,2S)-Naphthalene 1,2-oxide => (1R)-Hydroxy-(2R)-glutathionyl-1,2-dihydronaphthalene. (1R,2S)-Naphthalene 1,2-oxide + Glutathione <=> (1R)-Hydroxy-(2R)-glutathionyl-1,2-dihydronaphthalene (R07002, EC 2.5.1.18). Catalysed by glutathione S-transferase: gsta.1 (132807401), 132813061, mgst3a (132818671), 132824015, 132824046, 132826330, 132826773, 132826774, 132827046, 132827216, 132827217, 132827218, 132827220, 132827254, 132827264, 132827417, 132827430, 132828148, mgst3b (132829904), mgst2 (132833223); prostaglandin-H2 D-isomerase / glutathione transferase: 132833365; glutathione S-transferase P: 132808834, 132808840.
(1R,2S)-Naphthalene 1,2-oxide => 1,2-Dihydronaphthalene-1,2-diol. (1R,2S)-Naphthalene 1,2-oxide + H2O <=> 1,2-Dihydronaphthalene-1,2-diol (R07013, EC 3.3.2.9). Catalysed by microsomal epoxide hydrolase: 132836231.
1,2-Dihydronaphthalene-1,2-diol => Naphthalene-1,2-diol. 1,2-Dihydronaphthalene-1,2-diol + NADP+ <=> Naphthalene-1,2-diol + NADPH + H+ (R07015, EC 1.3.1.20). Catalysed by dihydrodiol dehydrogenase / D-xylose 1-dehydrogenase (NADP): 132831171.
(1S,2R)-Naphthalene 1,2-oxide => (1R)-Glutathionyl-(2R)-hydroxy-1,2-dihydronaphthalene. (1S,2R)-Naphthalene 1,2-oxide + Glutathione <=> (1R)-Glutathionyl-(2R)-hydroxy-1,2-dihydronaphthalene (R07003, EC 2.5.1.18). Catalysed by glutathione S-transferase: gsta.1, 132813061, mgst3a, 132824015, 132824046, 132826330, 132826773, 132826774, 132827046, 132827216, 132827217, 132827218, 132827220, 132827254, 132827264, 132827417, 132827430, 132828148, mgst3b, mgst2; prostaglandin-H2 D-isomerase / glutathione transferase: 132833365; glutathione S-transferase P: 132808834, 132808840.
(1S,2R)-Naphthalene 1,2-oxide => (1S)-Hydroxy-(2S)-glutathionyl-1,2-dihydronaphthalene. (1S,2R)-Naphthalene 1,2-oxide + Glutathione <=> (1S)-Hydroxy-(2S)-glutathionyl-1,2-dihydronaphthalene (R07004, EC 2.5.1.18). Catalysed by glutathione S-transferase: gsta.1, 132813061, mgst3a, 132824015, 132824046, 132826330, 132826773, 132826774, 132827046, 132827216, 132827217, 132827218, 132827220, 132827254, 132827264, 132827417, 132827430, 132828148, mgst3b, mgst2; prostaglandin-H2 D-isomerase / glutathione transferase: 132833365; glutathione S-transferase P: 132808834, 132808840.
(1S,2R)-Naphthalene 1,2-oxide => 1,2-Dihydronaphthalene-1,2-diol. (1S,2R)-Naphthalene 1,2-oxide + H2O <=> 1,2-Dihydronaphthalene-1,2-diol (R07014, EC 3.3.2.9). Catalysed by microsomal epoxide hydrolase: 132836231.
1-Nitronaphthalene-7,8-oxide => 1-Nitro-7-hydroxy-8-glutathionyl-7,8-dihydronaphthalene. 1-Nitronaphthalene-7,8-oxide + Glutathione <=> 1-Nitro-7-hydroxy-8-glutathionyl-7,8-dihydronaphthalene (R07023, EC 2.5.1.18). Catalysed by glutathione S-transferase: gsta.1, 132813061, mgst3a, 132824015, 132824046, 132826330, 132826773, 132826774, 132827046, 132827216, 132827217, 132827218, 132827220, 132827254, 132827264, 132827417, 132827430, 132828148, mgst3b, mgst2; prostaglandin-H2 D-isomerase / glutathione transferase: 132833365; glutathione S-transferase P: 132808834, 132808840.
1-Nitronaphthalene-7,8-oxide => 1-Nitro-7-glutathionyl-8-hydroxy-7,8-dihydronaphthalene. 1-Nitronaphthalene-7,8-oxide + Glutathione <=> 1-Nitro-7-glutathionyl-8-hydroxy-7,8-dihydronaphthalene (R07024, EC 2.5.1.18). Catalysed by glutathione S-transferase: gsta.1, 132813061, mgst3a, 132824015, 132824046, 132826330, 132826773, 132826774, 132827046, 132827216, 132827217, 132827218, 132827220, 132827254, 132827264, 132827417, 132827430, 132828148, mgst3b, mgst2; prostaglandin-H2 D-isomerase / glutathione transferase: 132833365; glutathione S-transferase P: 132808834, 132808840.
1-Nitronaphthalene-5,6-oxide => 1-Nitro-5-hydroxy-6-glutathionyl-5,6-dihydronaphthalene. 1-Nitronaphthalene-5,6-oxide + Glutathione <=> 1-Nitro-5-hydroxy-6-glutathionyl-5,6-dihydronaphthalene (R07025, EC 2.5.1.18). Catalysed by glutathione S-transferase: gsta.1, 132813061, mgst3a, 132824015, 132824046, 132826330, 132826773, 132826774, 132827046, 132827216, 132827217, 132827218, 132827220, 132827254, 132827264, 132827417, 132827430, 132828148, mgst3b, mgst2; prostaglandin-H2 D-isomerase / glutathione transferase: 132833365; glutathione S-transferase P: 132808834, 132808840.
1-Nitronaphthalene-5,6-oxide => 1-Nitro-5-glutathionyl-6-hydroxy-5,6-dihydronaphthalene. 1-Nitronaphthalene-5,6-oxide + Glutathione <=> 1-Nitro-5-glutathionyl-6-hydroxy-5,6-dihydronaphthalene (R07026, EC 2.5.1.18). Catalysed by glutathione S-transferase: gsta.1, 132813061, mgst3a, 132824015, 132824046, 132826330, 132826773, 132826774, 132827046, 132827216, 132827217, 132827218, 132827220, 132827254, 132827264, 132827417, 132827430, 132828148, mgst3b, mgst2; prostaglandin-H2 D-isomerase / glutathione transferase: 132833365; glutathione S-transferase P: 132808834, 132808840.
1-Nitronaphthalene-5,6-oxide => 1-Nitro-5,6-dihydroxy-dihydronaphthalene. 1-Nitronaphthalene-5,6-oxide + H2O <=> 1-Nitro-5,6-dihydroxy-dihydronaphthalene (R07027, EC 3.3.2.9). Catalysed by microsomal epoxide hydrolase: 132836231.
Bromobenzene-3,4-oxide => 3,4-Dihydro-3-hydroxy-4-S-glutathionyl bromobenzene. Bromobenzene-3,4-oxide + Glutathione <=> 3,4-Dihydro-3-hydroxy-4-S-glutathionyl bromobenzene (R07069, EC 2.5.1.18). Catalysed by glutathione S-transferase: gsta.1, 132813061, mgst3a, 132824015, 132824046, 132826330, 132826773, 132826774, 132827046, 132827216, 132827217, 132827218, 132827220, 132827254, 132827264, 132827417, 132827430, 132828148, mgst3b, mgst2; prostaglandin-H2 D-isomerase / glutathione transferase: 132833365; glutathione S-transferase P: 132808834, 132808840.
Bromobenzene-3,4-oxide => Bromobenzene-3,4-dihydrodiol. Bromobenzene-3,4-oxide + H2O <=> Bromobenzene-3,4-dihydrodiol (R07071, EC 3.3.2.9). Catalysed by microsomal epoxide hydrolase: 132836231.
Bromobenzene-2,3-oxide => 2,3-Dihydro-2-S-glutathionyl-3-hydroxy bromobenzene. Bromobenzene-2,3-oxide + Glutathione <=> 2,3-Dihydro-2-S-glutathionyl-3-hydroxy bromobenzene (R07070, EC 2.5.1.18). Catalysed by glutathione S-transferase: gsta.1, 132813061, mgst3a, 132824015, 132824046, 132826330, 132826773, 132826774, 132827046, 132827216, 132827217, 132827218, 132827220, 132827254, 132827264, 132827417, 132827430, 132828148, mgst3b, mgst2; prostaglandin-H2 D-isomerase / glutathione transferase: 132833365; glutathione S-transferase P: 132808834, 132808840.
Bromobenzene-2,3-oxide => Bromobenzene-2,3-dihydrodiol. Bromobenzene-2,3-oxide + H2O <=> Bromobenzene-2,3-dihydrodiol (R07072, EC 3.3.2.9). Catalysed by microsomal epoxide hydrolase: 132836231.
Benzo[a]pyrene => Benzo[a]pyrene-4,5-oxide + Benzo[a]pyrene-9,10-oxide + Benzo[a]pyrene-7,8-oxide. Benzo[a]pyrene + NADPH + Oxygen + H+ <=> Benzo[a]pyrene-9,10-oxide + NADP+ + H2O (R07079, EC 1.14.14.1). Catalysed by cytochrome P450 family 1 subfamily B1: cyp1b1 (132831043).
Benzo[a]pyrene-7,8-oxide => Benzo[a]pyrene-7,8-dihydrodiol. Benzo[a]pyrene-7,8-oxide + H2O <=> Benzo[a]pyrene-7,8-dihydrodiol (R07082, EC 3.3.2.9). Catalysed by microsomal epoxide hydrolase: 132836231.
Benzo[a]pyrene-7,8-dihydrodiol => 7,8-Dihydro-7-hydroxy-8-S-glutathionyl-benzo[a]pyrene. Benzo[a]pyrene-7,8-dihydrodiol + Glutathione <=> 7,8-Dihydro-7-hydroxy-8-S-glutathionyl-benzo[a]pyrene + H2O (R07084, EC 2.5.1.18). Catalysed by glutathione S-transferase: gsta.1, 132813061, mgst3a, 132824015, 132824046, 132826330, 132826773, 132826774, 132827046, 132827216, 132827217, 132827218, 132827220, 132827254, 132827264, 132827417, 132827430, 132828148, mgst3b, mgst2; prostaglandin-H2 D-isomerase / glutathione transferase: 132833365; glutathione S-transferase P: 132808834, 132808840.
Benzo[a]pyrene-7,8-dihydrodiol => Benzo[a]pyrene-7,8-dihydrodiol-9,10-oxide. Benzo[a]pyrene-7,8-dihydrodiol + NADPH + Oxygen + H+ <=> Benzo[a]pyrene-7,8-dihydrodiol-9,10-oxide + NADP+ + H2O (R07085, EC 1.14.14.1). Catalysed by cytochrome P450 family 1 subfamily B1: cyp1b1.
9-Hydroxybenzo[a]pyrene => 9-Hydroxybenzo[a]pyrene-4,5-oxide. 9-Hydroxybenzo[a]pyrene + NADPH + Oxygen + H+ <=> 9-Hydroxybenzo[a]pyrene-4,5-oxide + NADP+ + H2O (R07087, EC 1.14.14.1). Catalysed by cytochrome P450 family 1 subfamily B1: cyp1b1.
Benzo[a]pyrene-4,5-oxide => 4,5-Dihydro-4-hydroxy-5-S-glutathionyl-benzo[a]pyrene. Benzo[a]pyrene-4,5-oxide + Glutathione <=> 4,5-Dihydro-4-hydroxy-5-S-glutathionyl-benzo[a]pyrene (R07083, EC 2.5.1.18). Catalysed by glutathione S-transferase: gsta.1, 132813061, mgst3a, 132824015, 132824046, 132826330, 132826773, 132826774, 132827046, 132827216, 132827217, 132827218, 132827220, 132827254, 132827264, 132827417, 132827430, 132828148, mgst3b, mgst2; prostaglandin-H2 D-isomerase / glutathione transferase: 132833365; glutathione S-transferase P: 132808834, 132808840.
Benzo[a]pyrene => Benzo[a]pyrene-4,5-oxide + Benzo[a]pyrene-9,10-oxide + Benzo[a]pyrene-7,8-oxide. Benzo[a]pyrene + NADPH + Oxygen + H+ <=> Benzo[a]pyrene-7,8-oxide + NADP+ + H2O (R07080, EC 1.14.14.1). Catalysed by cytochrome P450 family 1 subfamily B1: cyp1b1.
Benzo[a]pyrene => Benzo[a]pyrene-4,5-oxide + Benzo[a]pyrene-9,10-oxide + Benzo[a]pyrene-7,8-oxide. Benzo[a]pyrene + NADPH + Oxygen + H+ <=> Benzo[a]pyrene-4,5-oxide + NADP+ + H2O (R07081, EC 1.14.14.1). Catalysed by cytochrome P450 family 1 subfamily B1: cyp1b1.
2,2-Dichloroacetaldehyde => S-(2,2-Dichloro-1-hydroxy)ethyl glutathione. 2,2-Dichloroacetaldehyde + Glutathione <=> S-(2,2-Dichloro-1-hydroxy)ethyl glutathione (R07091, EC 2.5.1.18). Catalysed by glutathione S-transferase: gsta.1, 132813061, mgst3a, 132824015, 132824046, 132826330, 132826773, 132826774, 132827046, 132827216, 132827217, 132827218, 132827220, 132827254, 132827264, 132827417, 132827430, 132828148, mgst3b, mgst2; prostaglandin-H2 D-isomerase / glutathione transferase: 132833365; glutathione S-transferase P: 132808834, 132808840.
1,1-Dichloroethylene epoxide => 2-(S-Glutathionyl)acetyl chloride. 1,1-Dichloroethylene epoxide + Glutathione <=> 2-(S-Glutathionyl)acetyl chloride + Hydrochloric acid (R07092, EC 2.5.1.18). Catalysed by glutathione S-transferase: gsta.1, 132813061, mgst3a, 132824015, 132824046, 132826330, 132826773, 132826774, 132827046, 132827216, 132827217, 132827218, 132827220, 132827254, 132827264, 132827417, 132827430, 132828148, mgst3b, mgst2; prostaglandin-H2 D-isomerase / glutathione transferase: 132833365; glutathione S-transferase P: 132808834, 132808840.
2-(S-Glutathionyl)acetyl chloride => 2-(S-Glutathionyl)acetyl glutathione. 2-(S-Glutathionyl)acetyl chloride + Glutathione <=> 2-(S-Glutathionyl)acetyl glutathione + Hydrochloric acid (R07094, EC 2.5.1.18). Catalysed by glutathione S-transferase: gsta.1, 132813061, mgst3a, 132824015, 132824046, 132826330, 132826773, 132826774, 132827046, 132827216, 132827217, 132827218, 132827220, 132827254, 132827264, 132827417, 132827430, 132828148, mgst3b, mgst2; prostaglandin-H2 D-isomerase / glutathione transferase: 132833365; glutathione S-transferase P: 132808834, 132808840.
Chloroacetyl chloride => S-(2-Chloroacetyl)glutathione. Chloroacetyl chloride + Glutathione <=> S-(2-Chloroacetyl)glutathione + Hydrochloric acid (R07093, EC 2.5.1.18). Catalysed by glutathione S-transferase: gsta.1, 132813061, mgst3a, 132824015, 132824046, 132826330, 132826773, 132826774, 132827046, 132827216, 132827217, 132827218, 132827220, 132827254, 132827264, 132827417, 132827430, 132828148, mgst3b, mgst2; prostaglandin-H2 D-isomerase / glutathione transferase: 132833365; glutathione S-transferase P: 132808834, 132808840.
Chloral hydrate => Trichloroacetate. Chloral hydrate + NAD+ <=> Trichloroacetate + NADH + H+ (R07104, EC 1.2.1.5). Catalysed by aldehyde dehydrogenase (NAD(P)+): aldh3b1 (132817791).
Chloral hydrate => Trichloroethanol. Chloral hydrate + NADH + H+ <=> Trichloroethanol + NAD+ + H2O (R07105, EC 1.1.1.1). Catalysed by S-(hydroxymethyl)glutathione dehydrogenase / alcohol dehydrogenase: 132833242.
Trichloroethanol <=> Trichloroethanol glucuronide. Trichloroethanol + UDP-glucuronate <=> Trichloroethanol glucuronide + UDP (R07106, EC 2.4.1.17). Catalysed by glucuronosyltransferase: 132814027, 132817239, 132817240, 132823138, 132825160, 132834154, 132834155, 132834187, 132834188, 132834189, 132834242, 132834365, 132834366.
Trichloroethene => S-(1,2-Dichlorovinyl)glutathione. Trichloroethene + Glutathione <=> S-(1,2-Dichlorovinyl)glutathione + Hydrochloric acid (R07100, EC 2.5.1.18). Catalysed by glutathione S-transferase: gsta.1, 132813061, mgst3a, 132824015, 132824046, 132826330, 132826773, 132826774, 132827046, 132827216, 132827217, 132827218, 132827220, 132827254, 132827264, 132827417, 132827430, 132828148, mgst3b, mgst2; prostaglandin-H2 D-isomerase / glutathione transferase: 132833365; glutathione S-transferase P: 132808834, 132808840.
2-Bromoacetaldehyde => S-(Formylmethyl)glutathione. 2-Bromoacetaldehyde + Glutathione <=> S-(Formylmethyl)glutathione + Hydrobromic acid (R07116, EC 2.5.1.18). Catalysed by glutathione S-transferase: gsta.1, 132813061, mgst3a, 132824015, 132824046, 132826330, 132826773, 132826774, 132827046, 132827216, 132827217, 132827218, 132827220, 132827254, 132827264, 132827417, 132827430, 132828148, mgst3b, mgst2; prostaglandin-H2 D-isomerase / glutathione transferase: 132833365; glutathione S-transferase P: 132808834, 132808840.
1,2-Dibromoethane => Glutathione episulfonium ion. 1,2-Dibromoethane + Glutathione + H+ <=> Glutathione episulfonium ion + 2 Hydrobromic acid (R07113, EC 2.5.1.18). Catalysed by glutathione S-transferase: gsta.1, 132813061, mgst3a, 132824015, 132824046, 132826330, 132826773, 132826774, 132827046, 132827216, 132827217, 132827218, 132827220, 132827254, 132827264, 132827417, 132827430, 132828148, mgst3b, mgst2; prostaglandin-H2 D-isomerase / glutathione transferase: 132833365; glutathione S-transferase P: 132808834, 132808840.
Aflatoxin B1-exo-8,9-epoxide => Aflatoxin B1exo-8,9-epoxide-GSH. Aflatoxin B1-exo-8,9-epoxide + Glutathione <=> Aflatoxin B1exo-8,9-epoxide-GSH (R09409, EC 2.5.1.18). Catalysed by glutathione S-transferase: gsta.1, 132813061, mgst3a, 132824015, 132824046, 132826330, 132826773, 132826774, 132827046, 132827216, 132827217, 132827218, 132827220, 132827254, 132827264, 132827417, 132827430, 132828148, mgst3b, mgst2; prostaglandin-H2 D-isomerase / glutathione transferase: 132833365; glutathione S-transferase P: 132808834, 132808840.
Aflatoxin B1-exo-8,9-epoxide => Aflatoxin B1 diol. Aflatoxin B1-exo-8,9-epoxide + H2O <=> Aflatoxin B1 diol (R09410, EC 3.3.2.9). Catalysed by microsomal epoxide hydrolase: 132836231.
Aflatoxin B1 dialdehyde <=> 1,2,3,4-Tetrahydro-alpha,7-dihydroxy-beta-(hydroxymethyl)-9-methoxy-3,4-dioxocyclopenta[c][1]benzopyran-6-propanal (R09412). Catalysed by aflatoxin B1 aldehyde reductase: akr7a3 (132833575).
1,2,3,4-Tetrahydro-alpha,7-dihydroxy-beta-(hydroxymethyl)-9-methoxy-3,4-dioxocyclopenta[c][1]benzopyran-6-propanal <=> 6-[2,3-Dihydroxy-1-(hydroxymethyl)propyl]-1,2-dihydro-7-hydroxy-9-methoxy-cyclopenta[c][1]benzopyran-3,4-dione (R09414). Catalysed by aflatoxin B1 aldehyde reductase: akr7a3.
Aflatoxin B1 dialdehyde <=> alpha-(1,2-Dihydroxyethyl)-1,2,3,4-tetrahydro-7-hydroxy-9-methoxy-3,4-dioxocyclopenta[c][1]benzopyran-6-acetaldehyde (R09413). Catalysed by aflatoxin B1 aldehyde reductase: akr7a3.
alpha-(1,2-Dihydroxyethyl)-1,2,3,4-tetrahydro-7-hydroxy-9-methoxy-3,4-dioxocyclopenta[c][1]benzopyran-6-acetaldehyde <=> 6-[2,3-Dihydroxy-1-(hydroxymethyl)propyl]-1,2-dihydro-7-hydroxy-9-methoxy-cyclopenta[c][1]benzopyran-3,4-dione (R09415). Catalysed by aflatoxin B1 aldehyde reductase: akr7a3.
7,12-Dimethylbenz[a]anthracene => 1a,11b-Dihydro-4,9-dimethylbenz[a]anthra[3,4-b]oxirene. 7,12-Dimethylbenz[a]anthracene + Oxygen + NADPH + H+ <=> 1a,11b-Dihydro-4,9-dimethylbenz[a]anthra[3,4-b]oxirene + H2O + NADP+ (R09416, EC 1.14.14.1). Catalysed by cytochrome P450 family 1 subfamily B1: cyp1b1.
1a,11b-Dihydro-4,9-dimethylbenz[a]anthra[3,4-b]oxirene => trans-3,4-Dihydro-3,4-dihydroxy-7,12-dimethylbenz[a]anthracene. 1a,11b-Dihydro-4,9-dimethylbenz[a]anthra[3,4-b]oxirene + H2O <=> trans-3,4-Dihydro-3,4-dihydroxy-7,12-dimethylbenz[a]anthracene (R09417, EC 3.3.2.9). Catalysed by microsomal epoxide hydrolase: 132836231.
trans-3,4-Dihydro-3,4-dihydroxy-7,12-dimethylbenz[a]anthracene => (1aalpha,2beta,3alpha,11calpha)-1a,2,3,11c-Tetrahydro-6,11-dimethylbenzo[6,7]phenanthro[3,4-b]oxirene-2,3-diol. trans-3,4-Dihydro-3,4-dihydroxy-7,12-dimethylbenz[a]anthracene + Oxygen + NADPH + H+ <=> (1aalpha,2beta,3alpha,11calpha)-1a,2,3,11c-Tetrahydro-6,11-dimethylbenzo[6,7]phenanthro[3,4-b]oxirene-2,3-diol + H2O + NADP+ (R09418, EC 1.14.14.1). Catalysed by cytochrome P450 family 1 subfamily B1: cyp1b1.
4-(N-Nitrosomethylamino)-1-(3-pyridyl)-1-butanone => 4-(Methylnitrosamino)-1-(3-pyridyl)-1-butanol. 4-(N-Nitrosomethylamino)-1-(3-pyridyl)-1-butanone + NADPH + H+ <=> 4-(Methylnitrosamino)-1-(3-pyridyl)-1-butanol + NADP+ (R09420, EC 1.1.1.146, 1.1.1.184). Catalysed by carbonyl reductase 1: cbr1 (132821160); corticosteroid 11-beta-dehydrogenase isozyme 1: 132828990.
Links 4-(Methylnitrosamino)-1-(3-pyridyl)-1-butanol and 4-(Methylnitrosamino)-1-(3-pyridyl)-1-butanol glucuronide. 4-(Methylnitrosamino)-1-(3-pyridyl)-1-butanol + UDP-glucuronate <=> 4-(Methylnitrosamino)-1-(3-pyridyl)-1-butanol glucuronide + UDP (R09426, EC 2.4.1.17). Catalysed by glucuronosyltransferase: 132814027, 132817239, 132817240, 132823138, 132825160, 132834154, 132834155, 132834187, 132834188, 132834189, 132834242, 132834365, 132834366.
Links 4-(Methylnitrosamino)-1-(3-pyridyl)-1-butanol and NNAL-N-glucuronide. 4-(Methylnitrosamino)-1-(3-pyridyl)-1-butanol + UDP-glucuronate <=> NNAL-N-glucuronide + UDP (R09427, EC 2.4.1.17). Catalysed by glucuronosyltransferase: 132814027, 132817239, 132817240, 132823138, 132825160, 132834154, 132834155, 132834187, 132834188, 132834189, 132834242, 132834365, 132834366.
7,12-Dimethylbenz[a]anthracene => 7,12-Dimethylbenz[a]anthracene 5,6-oxide. 7,12-Dimethylbenz[a]anthracene + Oxygen + NADPH + H+ <=> 7,12-Dimethylbenz[a]anthracene 5,6-oxide + H2O + NADP+ (R09442, EC 1.14.14.1). Catalysed by cytochrome P450 family 1 subfamily B1: cyp1b1.
7,12-Dimethylbenz[a]anthracene 5,6-oxide => trans-5,6-Dihydro-5,6-dihydroxy-7,12-dimethylbenz[a]anthracene. 7,12-Dimethylbenz[a]anthracene 5,6-oxide + H2O <=> trans-5,6-Dihydro-5,6-dihydroxy-7,12-dimethylbenz[a]anthracene (R09443, EC 3.3.2.9). Catalysed by microsomal epoxide hydrolase: 132836231.
